Pathway: Folate biosynthesis - Myroides odoratus
KEGG pathway moa00790
Organism: Myroides odoratus (Prokaryotes > Bacteria > Bacteroidota > Myroides)
The steps and any description are KEGG's general ones. This genome's genes are matched to them by orthology.
Class: Metabolism > Metabolism of cofactors and vitamins

## Tetrahydrofolate biosynthesis, GTP => THF (module M00126, partly present)
1) GTP => Formamidopyrimidine nucleoside triphosphate. GTP + H2O <=> Formamidopyrimidine nucleoside triphosphate (R00428, EC 3.5.4.16). Catalysed by GTP cyclohydrolase IA: folE (I6I89_05420).
2) Formamidopyrimidine nucleoside triphosphate => 2,5-Diaminopyrimidine nucleoside triphosphate. Formamidopyrimidine nucleoside triphosphate + H2O <=> 2,5-Diaminopyrimidine nucleoside triphosphate + Formate (R05046, EC 3.5.4.16). Catalysed by GTP cyclohydrolase IA: folE.
3) 2,5-Diaminopyrimidine nucleoside triphosphate <=> 2,5-Diamino-6-(5'-triphosphoryl-3',4'-trihydroxy-2'-oxopentyl)-amino-4-oxopyrimidine (R05048, EC 3.5.4.16). Catalysed by GTP cyclohydrolase IA: folE.
4) 2,5-Diamino-6-(5'-triphosphoryl-3',4'-trihydroxy-2'-oxopentyl)-amino-4-oxopyrimidine => 7,8-Dihydroneopterin 3'-triphosphate. 7,8-Dihydroneopterin 3'-triphosphate + H2O <=> 2,5-Diamino-6-(5'-triphosphoryl-3',4'-trihydroxy-2'-oxopentyl)-amino-4-oxopyrimidine (R04639, EC 3.5.4.16). Catalysed by GTP cyclohydrolase IA: folE.
5) 7,8-Dihydroneopterin 3'-triphosphate => Dihydroneopterin phosphate. Reaction R04638. No gene is listed for this step.
6) Dihydroneopterin phosphate => 7,8-Dihydroneopterin. Reaction R04621. No gene is listed for this step.
7) 7,8-Dihydroneopterin => 6-(Hydroxymethyl)-7,8-dihydropterin. 7,8-Dihydroneopterin <=> Glycolaldehyde + 6-(Hydroxymethyl)-7,8-dihydropterin (R03504, EC 4.1.2.25). Catalysed by 7,8-dihydroneopterin aldolase/epimerase/oxygenase: folB (I6I89_16865).
8) 6-(Hydroxymethyl)-7,8-dihydropterin => 6-Hydroxymethyl-7,8-dihydropterin diphosphate. Reaction R03503. No gene is listed for this step.
9) From the product of step 7: 6-(Hydroxymethyl)-7,8-dihydropterin => Dihydropteroate. 6-(Hydroxymethyl)-7,8-dihydropterin + 4-Aminobenzoate <=> Dihydropteroate + H2O (R03066, EC 2.5.1.15). Catalysed by dihydropteroate synthase: folP (I6I89_12025).
10) From the product of step 8: 6-Hydroxymethyl-7,8-dihydropterin diphosphate => Dihydropteroate. 6-Hydroxymethyl-7,8-dihydropterin diphosphate + 4-Aminobenzoate <=> Diphosphate + Dihydropteroate (R03067, EC 2.5.1.15). Catalysed by dihydropteroate synthase: folP.
11) Dihydropteroate => Dihydrofolate. ATP + Dihydropteroate + L-Glutamate <=> ADP + Orthophosphate + Dihydrofolate (R02237, EC 6.3.2.12, 6.3.2.17). Catalysed by dihydrofolate synthase / folylpolyglutamate synthase: I6I89_11670.
12) Dihydrofolate <=> Tetrahydrofolate. Tetrahydrofolate + NAD+ <=> Dihydrofolate + NADH + H+ (R00936, EC 1.5.1.3). Catalysed by dihydrofolate reductase: I6I89_13675. Alternatively: Tetrahydrofolate + NADP+ <=> Dihydrofolate + NADPH + H+ (R00939, EC 1.5.1.3). Catalysed by dihydrofolate reductase: I6I89_13675.

## PreQ1 biosynthesis, GTP => 7-Aminomethyl-7-deazaguanine (module M00988, partly present)
1) GTP => Formamidopyrimidine nucleoside triphosphate. Reaction R00428 (folE), as in step 1 of module M00126.
2) Formamidopyrimidine nucleoside triphosphate => 2,5-Diaminopyrimidine nucleoside triphosphate. Reaction R05046 (folE), as in step 2 of module M00126.
3) 2,5-Diaminopyrimidine nucleoside triphosphate => 2,5-Diamino-6-(5'-triphosphoryl-3',4'-trihydroxy-2'-oxopentyl)-amino-4-oxopyrimidine. Reaction R05048 (folE), as in step 3 of module M00126.
4) 2,5-Diamino-6-(5'-triphosphoryl-3',4'-trihydroxy-2'-oxopentyl)-amino-4-oxopyrimidine => 7,8-Dihydroneopterin 3'-triphosphate. Reaction R04639 (folE), as in step 4 of module M00126.
5) 7,8-Dihydroneopterin 3'-triphosphate => 6-Carboxy-5,6,7,8-tetrahydropterin. 7,8-Dihydroneopterin 3'-triphosphate + H2O <=> 6-Carboxy-5,6,7,8-tetrahydropterin + Acetaldehyde + Triphosphate (R09959, EC 4.1.2.50). Catalysed by 6-pyruvoyltetrahydropterin/6-carboxytetrahydropterin synthase: I6I89_02175, I6I89_15770.
6) 6-Carboxy-5,6,7,8-tetrahydropterin => 7-Carboxy-7-carbaguanine. 6-Carboxy-5,6,7,8-tetrahydropterin <=> 7-Carboxy-7-carbaguanine + Ammonia (R10002, EC 4.3.99.3). Catalysed by 7-carboxy-7-deazaguanine synthase: I6I89_01265.
7) 7-Carboxy-7-carbaguanine => 7-Cyano-7-carbaguanine. Reaction R09978. No gene is listed for this step.
8) 7-Cyano-7-carbaguanine => 7-Aminomethyl-7-carbaguanine. Reaction R07605. No gene is listed for this step.

## Further reactions
- GTP => 2,5-Diamino-6-(5-phospho-D-ribosylamino)pyrimidin-4(3H)-one. GTP + 4 H2O <=> Formate + 2,5-Diamino-6-(5-phospho-D-ribosylamino)pyrimidin-4(3H)-one + 2 Orthophosphate (R00425, EC 3.5.4.25). Catalysed by 3,4-dihydroxy 2-butanone 4-phosphate synthase / GTP cyclohydrolase II: ribB (I6I89_11910).
- 7,8-Dihydroneopterin 3'-triphosphate => 6-Pyruvoyltetrahydropterin. 7,8-Dihydroneopterin 3'-triphosphate <=> 6-Pyruvoyltetrahydropterin + Triphosphate (R04286, EC 4.2.3.12). Catalysed by 6-pyruvoyltetrahydropterin/6-carboxytetrahydropterin synthase: I6I89_02175, I6I89_15770.
- 7,8-Dihydroneopterin => 7,8-Dihydroxanthopterin. 7,8-Dihydroneopterin + Oxygen <=> 7,8-Dihydroxanthopterin + Formate + Glycolaldehyde (R11037, EC 1.13.11.81). Catalysed by 7,8-dihydroneopterin aldolase/epimerase/oxygenase: folB.
- 7,8-Dihydroneopterin <=> 7,8-Dihydromonapterin (R11073, EC 5.1.99.8). Catalysed by 7,8-dihydroneopterin aldolase/epimerase/oxygenase: folB.
- Dihydrofolate <=> Folate. Dihydrofolate + NAD+ <=> Folate + NADH + H+ (R02235, EC 1.5.1.3). Catalysed by dihydrofolate reductase: I6I89_13675.
- Folate => Tetrahydrofolate. Tetrahydrofolate + 2 NAD+ <=> Folate + 2 NADH + 2 H+ (R00937, EC 1.5.1.3). Catalysed by dihydrofolate reductase: I6I89_13675.
- Tetrahydrofolate <=> THF-L-glutamate. ATP + Tetrahydrofolate + L-Glutamate <=> ADP + Orthophosphate + THF-L-glutamate (R00942, EC 6.3.2.17). Catalysed by dihydrofolate synthase / folylpolyglutamate synthase: I6I89_11670.
- Folate => Tetrahydrofolate. Tetrahydrofolate + 2 NADP+ <=> Folate + 2 NADPH + 2 H+ (R00940, EC 1.5.1.3). Catalysed by dihydrofolate reductase: I6I89_13675.
- Dihydrofolate <=> Folate. Dihydrofolate + NADP+ <=> Folate + NADPH + H+ (R02236, EC 1.5.1.3). Catalysed by dihydrofolate reductase: I6I89_13675.
- Tetrahydrobiopterin => 4a-Hydroxytetrahydrobiopterin. L-Phenylalanine + Tetrahydrobiopterin + Oxygen <=> L-Tyrosine + 4a-Hydroxytetrahydrobiopterin (R07211, EC 1.14.16.1). Catalysed by phenylalanine-4-hydroxylase: I6I89_00520.
- 7,8-Dihydrobiopterin => Tetrahydrobiopterin. Tetrahydrobiopterin + NADP+ <=> 7,8-Dihydrobiopterin + NADPH + H+ (R11765, EC 1.5.1.3). Catalysed by dihydrofolate reductase: I6I89_13675.
- Chorismate => 4-Amino-4-deoxychorismate. Chorismate + L-Glutamine <=> 4-Amino-4-deoxychorismate + L-Glutamate (R01716, EC 2.6.1.85). Catalysed by para-aminobenzoate synthetase component II: I6I89_06410; para-aminobenzoate synthetase component I: I6I89_06415.
- THF-polyglutamate <=> THF-polyglutamate. ATP + THF-polyglutamate(n) + L-Glutamate <=> ADP + Orthophosphate + THF-polyglutamate(n+1) (R04241, EC 6.3.2.17). Catalysed by dihydrofolate synthase / folylpolyglutamate synthase: I6I89_11670.
